Putrescine degradation in Struthio camelus australis

Class: Amine and polyamine degradation. Proteins placed by automatic annotation (unreviewed entries).

Sub-pathway: N-acetylputrescine from putrescine
Step 1 of 1: diamine N-acetyltransferase (EC 2.3.1.57). Genes: N308_01057 (A0A093H8U1)
  an alkane-alpha,omega-diamine + acetyl-CoA = an N-acetylalkane-alpha,omega-diamine + CoA + H(+) [RHEA:11116]
  spermine + acetyl-CoA = N(1)-acetylspermine + CoA + H(+) [RHEA:33099]
  spermidine + acetyl-CoA = N(1)-acetylspermidine + CoA + H(+) [RHEA:28150]
